Organism: Dialister succinatiphilus YIT 11850. Proteins placed by automatic annotation (unreviewed entries).

Sub-pathway: L-glutamate 5-semialdehyde from L-glutamate
Step 1 of 2: glutamate 5-kinase (EC 2.7.2.11). Genes: proB (HMPREF9453_00598, H1CZ10)
  L-glutamate + ATP = L-glutamyl 5-phosphate + ADP [RHEA:14877]
Step 2 of 2: glutamate-5-semialdehyde dehydrogenase (EC 1.2.1.41). Genes: proA (HMPREF9453_01987, H1D2Z9)
  L-glutamate 5-semialdehyde + phosphate + NADP(+) = L-glutamyl 5-phosphate + NADPH + H(+) [RHEA:19541]

Sub-pathway: L-proline from L-glutamate 5-semialdehyde
Step 1 of 1: pyrroline-5-carboxylate reductase (EC 1.5.1.2). Genes: proC (HMPREF9453_01815, H1D2I4)
  L-proline + NADP(+) = (S)-1-pyrroline-5-carboxylate + NADPH + 2 H(+) [RHEA:14109]
  L-proline + NAD(+) = (S)-1-pyrroline-5-carboxylate + NADH + 2 H(+) [RHEA:14105]

Pathway: L-proline biosynthesis (amino-acid biosynthesis) in Dialister succinatiphilus YIT 11850.
